aerobic respiration -- electron donor II

Organism: Drosophila melanogaster
Source: FlyCyc (gene list; steps from MetaCyc) (computationally predicted pathway/genome database)

Steps:
1. 5 H+ [in] + NADH [in] + a ubiquinone <=> 4 H+ [out] + NAD+ [in] + a ubiquinol (EC 7.1.1.2; NADH-DEHYDROG-A-RXN; location: inner membrane (sensu Gram-negative Bacteria))
2. a ubiquinol + 2 oxidized c-type cytochrome [out] => 2 H+ [out] + a ubiquinone + 2 reduced c-type cytochrome [out] (EC 7.1.1.8; 1.10.2.2-RXN)
3. dioxygen [in] + 8 H+ [in] + 4 reduced c-type cytochrome [out] => 4 H+ [out] + 2 H2O [in] + 4 oxidized c-type cytochrome [out] (EC 7.1.1.9; CYTOCHROME-C-OXIDASE-RXN)
4. a ubiquinone + succinate [in] => a ubiquinol + fumarate [in] (EC 1.3.5.1; SUCCINATE-DEHYDROGENASE-UBIQUINONE-RXN; location: inner membrane (sensu Gram-negative Bacteria))

Genes (36): UQCR-6.4, RFeSP, UQCR-11, UQCR-Q, UQCR-6.4L, SdhAL, SdhBL, SdhC, SdhA, SdhB, mt:CoI, cype, levy, COX4, coi, COXI, COX7AL, COX5B, COX8, COX4L, Scox, COX5BL, COX6AL, COX5A, COX7C, COX6CL, jagn, COX7CL, coxI, COX7A, mt:CoIII, mt:CoII, ND-B14.5AL, ND-18, ND-51L1, mt:ND5

Identifier: PWY-3781
Pathway class: Aerobic Respiration; Electron Transfer Chains
Expected taxonomic range: Bacteria; Eukaryota
